Pantothenate and CoA biosynthesis - Weissella tructae WS08
KEGG pathway wce00770
Organism: Weissella tructae WS08 (Prokaryotes > Bacteria > Bacilli > Weissella)
Projected from a reference pathway through KEGG orthologs, so not all of it need apply to this organism.
Class: Metabolism > Metabolism of cofactors and vitamins

Coenzyme A biosynthesis, pantothenate => CoA (module M00120, complete in this genome)
1. Pantothenate => D-4'-Phosphopantothenate. ATP + Pantothenate <=> ADP + D-4'-Phosphopantothenate (R03018, EC 2.7.1.33). Catalysed by type I pantothenate kinase: WS08_0789.
2. D-4'-Phosphopantothenate => (R)-4'-Phosphopantothenoyl-L-cysteine. CTP + D-4'-Phosphopantothenate + L-Cysteine <=> CMP + Diphosphate + (R)-4'-Phosphopantothenoyl-L-cysteine (R04231, EC 6.3.2.5). Catalysed by phosphopantothenoylcysteine decarboxylase / phosphopantothenate---cysteine ligase: WS08_0362.
3. (R)-4'-Phosphopantothenoyl-L-cysteine => Pantetheine 4'-phosphate. (R)-4'-Phosphopantothenoyl-L-cysteine <=> Pantetheine 4'-phosphate + CO2 (R03269, EC 4.1.1.36). Catalysed by phosphopantothenoylcysteine decarboxylase / phosphopantothenate---cysteine ligase: WS08_0362.
4. Pantetheine 4'-phosphate <=> Dephospho-CoA. ATP + Pantetheine 4'-phosphate <=> Diphosphate + Dephospho-CoA (R03035, EC 2.7.7.3). Catalysed by pantetheine-phosphate adenylyltransferase: WS08_0486.
5. Dephospho-CoA => CoA. ATP + Dephospho-CoA <=> ADP + CoA (R00130, EC 2.7.1.24). Catalysed by dephospho-CoA kinase: WS08_0503.

Further reactions
  CoA + Apo-[acyl-carrier protein] => Acyl-carrier protein + Adenosine 3',5'-bisphosphate. CoA + Apo-[acyl-carrier protein] <=> Adenosine 3',5'-bisphosphate + Acyl-carrier protein (R01625, EC 2.7.8.7). Catalysed by holo-[acyl-carrier protein] synthase: WS08_0064.
  Pyruvate => (S)-2-Acetolactate. (S)-2-Acetolactate + CO2 <=> 2 Pyruvate (R00226, EC 2.2.1.6). Catalysed by acetolactate synthase I/II/III large subunit: WS08_1020.
  Pantetheine => Pantetheine 4'-phosphate. ATP + Pantetheine <=> ADP + Pantetheine 4'-phosphate (R02971, EC 2.7.1.33). Catalysed by type I pantothenate kinase: WS08_0789.
  N-((R)-Pantothenoyl)-L-cysteine => (R)-4'-Phosphopantothenoyl-L-cysteine. ATP + N-((R)-Pantothenoyl)-L-cysteine <=> ADP + (R)-4'-Phosphopantothenoyl-L-cysteine (R04391, EC 2.7.1.33). Catalysed by type I pantothenate kinase: WS08_0789.

Compounds on the reference map, across all species
CoA; Pyruvate; L-Aspartate; Adenosine 3',5'-bisphosphate; L-Cysteine; beta-Alanine; Uracil; 3-Methyl-2-oxobutanoic acid; L-Valine; Acyl-carrier protein; 5,6-Dihydrouracil; (R)-Pantoate; Spermine; Pantetheine; Pantothenate; Dephospho-CoA; 2-Dehydropantoate; (R)-4-Dehydropantoate; (R)-3,3-Dimethylmalate; Pantetheine 4'-phosphate; 3-Ureidopropionate; D-4'-Phosphopantothenate; Apo-[acyl-carrier protein]; N-((R)-Pantothenoyl)-L-cysteine; (R)-2,3-Dihydroxy-3-methylbutanoate; (R)-4'-Phosphopantothenoyl-L-cysteine; 3-Aminopropanal; Pantothenol; (S)-2-Acetolactate; (R)-4-Phosphopantoate

Modules complete in this genome
  Coenzyme A biosynthesis, pantothenate => CoA (M00120)

Related pathways
  Glycolysis / Gluconeogenesis; Pyrimidine metabolism; Alanine, aspartate and glutamate metabolism; Cysteine and methionine metabolism; Arginine and proline metabolism; Propanoate metabolism
